Tyrosine metabolism in Bacteroides congonensis (metagenomic species pangenome msp_0061)
Subsystem of Gut microbiome atlas model msp_0061, a genome-scale metabolic model of Bacteroides congonensis (metagenomic species pangenome msp_0061). It holds 6 reactions.
The model file names no subsystems; reactions are grouped by the subsystem or pathway that their identifiers have in BiGG, VMH, KEGG or MetaCyc, so a group may be only a fragment of its pathway.

1. 3-Fumarylpyruvate acylhydrolase (rxn00801), EC 3.7.1.5
   H2O + 3-Fumarylpyruvate -> Pyruvate + H+ + Fumarate  (cytosol)

2. 4-Hydroxyphenylacetate:CoA ligase (AMP-forming) (rxn01946), EC 6.2.1.30, 6.2.1.-
   ATP + CoA + H+ + 4-Hydroxyphenylacetate -> PPi + AMP + 4-Hydroxyphenylacetyl-CoA  (cytosol)

3. 5-carboxymethyl-2-hydroxymuconic-semialdehyde:NAD+ oxidoreductase (rxn03055), EC 1.2.1.45, 1.2.1.60
   H2O + NAD + 5-Carboxymethyl-2-hydroxymuconic semialdehyde -> NADH + 2 H+ + 5-Carboxymethyl-2-hydroxymuconate  (cytosol)

4. 5-Carboxymethyl-2-hydroxymuconate (rxn03040), EC 5.3.3.10
   5-Carboxymethyl-2-hydroxymuconate -> 5-Carboxy-2-oxohept-3-enedioate  (cytosol)

5. 5-Carboxymethyl-2-hydroxymuconic-semialdehyde:NADP+ oxidoreductase (rxn03056), EC 1.2.1.45
   H2O + NADP + 5-Carboxymethyl-2-hydroxymuconic semialdehyde -> NADPH + 2 H+ + 5-Carboxymethyl-2-hydroxymuconate  (cytosol)

6. 3,4-Dihydroxyphenylethyleneglycol:NAD+ oxidoreductase (rxn03333), EC 1.1.1.1
   NADH + H+ + 3,4-Dihydroxymandelaldehyde -> NAD + 3,4-Dihydroxyphenylethyleneglycol  (cytosol)